Mureine biosynthesis in Dermatophilus congolensis NCTC13039

Genome GCF_900187045.1 (Actinomycetota); 11 of 11 orthologous groups present.

- MurA, UDP-N-acetylglucosamine enolpyruvyl transferase (COG0766; EC 2.5.1.7): CKV89_RS07770 (WP_028327782.1, 508 aa)
  phosphoenolpyruvate + UDP-N-acetyl-alpha-D-glucosamine = UDP-N-acetyl-3-O-(1-carboxyvinyl)-alpha-D-glucosamine + phosphate
- MurB, UDP-N-acetylmuramate dehydrogenase (COG0812; 1.3.1.98): CKV89_RS10050 (WP_028326564.1, 361 aa)
  UDP-N-acetyl-alpha-D-muramate + NADP(+) = UDP-N-acetyl-3-O-(1-carboxyvinyl)-alpha-D-glucosamine + NADPH + H(+)
- MurC, UDP-N-acetylmuramate-alanine ligase (COG0773; EC 6.3.2.8): CKV89_RS05660 (WP_028326925.1, 478 aa)
  UDP-N-acetyl-alpha-D-muramate + L-alanine + ATP = UDP-N-acetyl-alpha-D-muramoyl-L-alanine + ADP + phosphate + H(+)
- MurD, UDP-N-acetylmuramoylalanine-D-glutamate ligase (COG0771; EC 6.3.2.9): CKV89_RS05645 (WP_084441006.1, 530 aa)
  UDP-N-acetyl-alpha-D-muramoyl-L-alanine + D-glutamate + ATP = UDP-N-acetyl-alpha-D-muramoyl-L-alanyl-D-glutamate + ADP + phosphate + H(+)
- MurE, UDP-N-acetylmuramyl tripeptide synthase (COG0769; EC 6.3.2.13): CKV89_RS03585 (WP_028327628.1, 444 aa), CKV89_RS05630 (WP_084440956.1, 552 aa)
  UDP-N-acetyl-alpha-D-muramoyl-L-alanyl-D-glutamate + meso-2,6-diaminopimelate + ATP = UDP-N-acetyl-alpha-D-muramoyl-L-alanyl-gamma-D-glutamyl-meso-2,6-diaminopimelate + ADP + phosphate + H(+)
- MurF, UDP-N-acetylmuramyl pentapeptide synthase (COG0770; EC 6.3.2.10): CKV89_RS05635 (WP_028326929.1, 476 aa)
  UDP-N-acetyl-alpha-D-muramoyl-L-alanyl-gamma-D-glutamyl-L-lysine + D-alanyl-D-alanine + ATP = UDP-N-acetyl-alpha-D-muramoyl-L-alanyl-gamma-D-glutamyl-L-lysyl-D-alanyl-D-alanine + ADP + phosphate + H(+)
- Rfe, UDP-N-acetylmuramyl pentapeptide phosphotransferase/UDP-N-acetylglucosamine-1-phosphate transferase (COG0472; EC 2.7.8.13): CKV89_RS04590 (WP_028327099.1, 377 aa), CKV89_RS05640 (WP_028326928.1, 364 aa)
  UDP-N-acetyl-alpha-D-muramoyl-L-alanyl-gamma-D-glutamyl-L-lysyl-D-alanyl-D-alanine + di-trans,octa-cis-undecaprenyl phosphate = Mur2Ac(oyl-L-Ala-gamma-D-Glu-L-Lys-D-Ala-D-Ala)-di-trans,octa-cis-undecaprenyl diphosphate + UMP
- MurG, UDP-N-acetylglucosamine:LPS N-acetylglucosamine transferase (COG0707; EC 2.4.1.227): CKV89_RS05655 (WP_084440955.1, 374 aa)
  Mur2Ac(oyl-L-Ala-gamma-D-Glu-L-Lys-D-Ala-D-Ala)-di-trans,octa-cis-undecaprenyl diphosphate + UDP-N-acetyl-alpha-D-glucosamine = beta-D-GlcNAc-(1->4)-Mur2Ac(oyl-L-Ala-gamma-D-Glu-L-Lys-D-Ala-D-Ala)-di-trans,octa-cis-undecaprenyl diphosphate + UDP + H(+)
- MurI, Glutamate racemase (COG0796; EC 5.1.1.3): CKV89_RS06575 (WP_034401632.1, 273 aa)
  L-glutamate = D-glutamate
- DdlA, D-alanine-D-alanine ligase (COG1181; EC 6.3.2.4): CKV89_RS05035 (WP_084441014.1, 391 aa)
  2 D-alanine + ATP = D-alanyl-D-alanine + ADP + phosphate + H(+)
- Alr, Alanine racemase (COG0787; EC 5.1.1.1): CKV89_RS08545 (WP_197697045.1, 407 aa)
  L-alanine = D-alanine
